A KEGG organism pathway
Organism: Hydrogenimonas thermophila (Prokaryotes > Bacteria > Campylobacterota > Hydrogenimonas)
Genes are placed on KEGG's reference pathway by orthology. The organism may not use every step.

## Reaction sequence 1
Step 1: D-Fructose 6-phosphate => D-Glucosamine 6-phosphate. L-Glutamine + D-Fructose 6-phosphate <=> L-Glutamate + D-Glucosamine 6-phosphate (R00768, EC 2.6.1.16). Catalysed by glutamine---fructose-6-phosphate transaminase (isomerizing): glmS (RZR91_06430).
Step 2: D-Glucosamine 6-phosphate <=> alpha-D-Glucosamine 1-phosphate. alpha-D-Glucosamine 1-phosphate <=> D-Glucosamine 6-phosphate (R02060, EC 5.4.2.10). Catalysed by phosphoglucosamine mutase: glmM (RZR91_12370).
Step 3: alpha-D-Glucosamine 1-phosphate => N-Acetyl-alpha-D-glucosamine 1-phosphate. Acetyl-CoA + alpha-D-Glucosamine 1-phosphate <=> CoA + N-Acetyl-alpha-D-glucosamine 1-phosphate (R05332, EC 2.3.1.157). Catalysed by bifunctional UDP-N-acetylglucosamine pyrophosphorylase / glucosamine-1-phosphate N-acetyltransferase: glmU (RZR91_05480).
Step 4: N-Acetyl-alpha-D-glucosamine 1-phosphate => UDP-N-acetyl-alpha-D-glucosamine. UTP + N-Acetyl-alpha-D-glucosamine 1-phosphate <=> Diphosphate + UDP-N-acetyl-alpha-D-glucosamine (R00416, EC 2.7.7.23). Catalysed by bifunctional UDP-N-acetylglucosamine pyrophosphorylase / glucosamine-1-phosphate N-acetyltransferase: glmU.
Step 5: UDP-N-acetyl-alpha-D-glucosamine => UDP-N-acetyl-3-(1-carboxyvinyl)-D-glucosamine. Phosphoenolpyruvate + UDP-N-acetyl-alpha-D-glucosamine <=> UDP-N-acetyl-3-(1-carboxyvinyl)-D-glucosamine + Orthophosphate (R00660, EC 2.5.1.7). Catalysed by UDP-N-acetylglucosamine 1-carboxyvinyltransferase: murA (RZR91_06555).
Step 6: UDP-N-acetyl-3-(1-carboxyvinyl)-D-glucosamine => UDP-N-acetylmuramate. UDP-N-acetylmuramate + NAD+ <=> UDP-N-acetyl-3-(1-carboxyvinyl)-D-glucosamine + NADH + H+ (R03191, EC 1.3.1.98). Catalysed by UDP-N-acetylmuramate dehydrogenase: RZR91_00455. Alternatively: UDP-N-acetylmuramate + NADP+ <=> UDP-N-acetyl-3-(1-carboxyvinyl)-D-glucosamine + NADPH + H+ (R03192, EC 1.3.1.98). Catalysed by UDP-N-acetylmuramate dehydrogenase: RZR91_00455.

## Reaction sequence 2
Step 1: UDP-glucose => UDP-glucuronate. UDP-glucose + H2O + 2 NAD+ <=> UDP-glucuronate + 2 NADH + 2 H+ (R00286, EC 1.1.1.22). Catalysed by UDPglucose 6-dehydrogenase: RZR91_06485, RZR91_07895.
Step 2: UDP-glucuronate <=> UDP-D-galacturonate (R01385, EC 5.1.3.6). Catalysed by UDP-glucuronate 4-epimerase: RZR91_12020.

## Reaction sequence 3 (genes listed for only part of it)
Step 1: alpha-D-Glucose => alpha-D-Glucose 6-phosphate. Reaction R01786 or R02189. No gene is listed for this step.
Step 2: alpha-D-Glucose 6-phosphate <=> D-Glucose 1-phosphate. D-Glucose 1-phosphate <=> alpha-D-Glucose 6-phosphate (R00959, EC 5.4.2.2). Catalysed by phosphomannomutase / phosphoglucomutase: RZR91_05935.
Step 3: D-Glucose 1-phosphate <=> UDP-glucose. UTP + D-Glucose 1-phosphate <=> Diphosphate + UDP-glucose (R00289, EC 2.7.7.9). Catalysed by UTP--glucose-1-phosphate uridylyltransferase: galU (RZR91_01025).

## Reaction sequence 4 (genes listed for only part of it)
Step 1: D-Mannose => D-Mannose 6-phosphate. Reaction R01326. No gene is listed for this step.
Step 2: D-Mannose 6-phosphate <=> D-Mannose 1-phosphate (R01818, EC 5.4.2.8). Catalysed by phosphomannomutase / phosphoglucomutase: RZR91_05935; mannose-1-phosphate guanylyltransferase / phosphomannomutase: RZR91_08770.
Step 3: D-Mannose 1-phosphate <=> GDP-mannose. GTP + D-Mannose 1-phosphate <=> Diphosphate + GDP-mannose (R00885, EC 2.7.7.13). Catalysed by mannose-1-phosphate guanylyltransferase: RZR91_10100; mannose-1-phosphate guanylyltransferase / phosphomannomutase: RZR91_08770.

## Further reactions
* UDP-glucose <=> UDP-alpha-D-galactose (R00291, EC 5.1.3.2). Catalysed by UDP-glucose 4-epimerase: galE (RZR91_08820).
* alpha-D-Glucose 6-phosphate <=> beta-D-Fructose 6-phosphate (R02740, EC 5.3.1.9). Catalysed by glucose-6-phosphate isomerase: RZR91_08795.
* alpha-D-Glucose 6-phosphate <=> D-Fructose 6-phosphate (R13199, EC 5.3.1.9). Catalysed by glucose-6-phosphate isomerase: RZR91_08795.
* D-Glucose 1-phosphate <=> CDP-glucose. CTP + D-Glucose 1-phosphate <=> Diphosphate + CDP-glucose (R00956, EC 2.7.7.33). Catalysed by glucose-1-phosphate cytidylyltransferase: rfbF (RZR91_00625).

Name of this pathway: Amino sugar and nucleotide sugar metabolism - Hydrogenimonas thermophila
KEGG pathway htm00520
Class: Metabolism > Glycan biosynthesis and metabolism

## Modules complete in this genome
* UDP-GlcNAc biosynthesis, prokaryotes, Fru-6P => UDP-GlcNAc (M00909)
* UDP-MurNAc biosynthesis, Fru-6P => UDP-MurNAc (M00995)
* UDP-GlcA/GalA biosynthesis, UDP-Glc => UDP-GlcA => UDP-GalA (M00999)
